Lyases: carbon-nitrogen lyases (EC 4.3) in the metabolic network rhea_THET8 of Thermus thermophilus (strain ATCC 27634 / DSM 579 / HB8)

- 4-hydroxy-tetrahydrodipicolinate synthase: (2S,4S)-4-hydroxy-2,3,4,5-tetrahydrodipicolinate + H(+) + H2O <=> pyruvate + L-aspartate 4-semialdehyde [generic compartment 1]. Genes: hpaI. EC 4.3.3.7
- argininosuccinate lyase: H(+) + fumarate + L-arginine <=> Argininosuccinic acid [generic compartment 1]. Genes: argH. EC 4.3.2.1
- imidazole glycerol-phosphate synthase: 5-amino-1-(5-phospho-beta-D-ribosyl)imidazole-4-carboxamide + D-erythro-1-(imidazol-4-yl)glycerol 3-phosphate + H(+) + L-glutamate <=> 5-[(5-phospho-1-deoxy-D-ribulos-1-ylimino)methylamino]-1-(5-phospho-beta-D-ribosyl)imidazole-4-carboxamide + L-glutamine [generic compartment 1]. Genes: hisH or hisF. EC 4.3.2.10
- pyridoxal 5'-phosphate synthase (glutamine hydrolyzing): aldehydo-D-ribose 5-phosphate + D-glyceraldehyde 3-phosphate + L-glutamine <=> pyridoxal 5'-phosphate + H(+) + L-glutamate + phosphate + 3 H2O [generic compartment 1]. Genes: pdxT or pdxS. EC 4.3.3.6
